Pyrimidine metabolism - Methanococcus aeolicus
KEGG pathway mae00240
Organism: Methanococcus aeolicus (Prokaryotes > Archaea > Methanobacteriota > Methanococcus)
Derived from the reference map by orthology, which does not show that the pathway is active here.
Only part of this genome's gene assignments is listed here.
Class: Metabolism > Nucleotide metabolism

## De novo pyrimidine biosynthesis, glutamine (+ PRPP) => UMP (module M00051, complete in this genome)
(1) L-Glutamine => Carbamoyl phosphate. 2 ATP + L-Glutamine + HCO3- + H2O <=> 2 ADP + Orthophosphate + L-Glutamate + Carbamoyl phosphate (R00575, EC 6.3.5.5). Catalysed by carbamoyl-phosphate synthase large subunit: Maeo_0044, Maeo_0045, Maeo_0421, Maeo_0467; carbamoyl-phosphate synthase small subunit: Maeo_0466, Maeo_0566.
(2) Carbamoyl phosphate => N-Carbamoyl-L-aspartate. Carbamoyl phosphate + L-Aspartate <=> Orthophosphate + N-Carbamoyl-L-aspartate (R01397, EC 2.1.3.2). Catalysed by aspartate carbamoyltransferase catalytic subunit: Maeo_1339; aspartate carbamoyltransferase regulatory subunit: Maeo_0042.
(3) N-Carbamoyl-L-aspartate <=> (S)-Dihydroorotate. (S)-Dihydroorotate + H2O <=> N-Carbamoyl-L-aspartate (R01993, EC 3.5.2.3). Catalysed by dihydroorotase: Maeo_1111.
(4) (S)-Dihydroorotate <=> Orotate. (S)-Dihydroorotate + NAD+ <=> Orotate + H+ + NADH (R01869, EC 1.3.1.14). Catalysed by dihydroorotate dehydrogenase electron transfer subunit: Maeo_1373; dihydroorotate dehydrogenase (NAD+) catalytic subunit: Maeo_0912.
(5) Orotate + 5-Phospho-alpha-D-ribose 1-diphosphate <=> Orotidine 5'-phosphate. Orotidine 5'-phosphate + Diphosphate <=> Orotate + 5-Phospho-alpha-D-ribose 1-diphosphate (R01870, EC 2.4.2.10). Catalysed by orotate phosphoribosyltransferase: Maeo_0561.
(6) Orotidine 5'-phosphate => UMP. Orotidine 5'-phosphate <=> UMP + CO2 (R00965, EC 4.1.1.23). Catalysed by orotidine-5'-phosphate decarboxylase: Maeo_0073.

## Pyrimidine ribonucleotide biosynthesis, UMP => UDP/UTP,CDP/CTP (module M00052, complete in this genome)
(1) UMP <=> UDP. ATP + UMP <=> ADP + UDP (R00158, EC 2.7.4.22). Catalysed by uridylate kinase: Maeo_0744.
(2) UDP <=> UTP. ATP + UDP <=> ADP + UTP (R00156, EC 2.7.4.6). Catalysed by nucleoside-diphosphate kinase: Maeo_0102.
(3) UTP => CTP. ATP + UTP + Ammonia <=> ADP + Orthophosphate + CTP (R00571, EC 6.3.4.2). Catalysed by CTP synthase: Maeo_0174. Alternatively: ATP + UTP + L-Glutamine + H2O <=> ADP + Orthophosphate + CTP + L-Glutamate (R00573, EC 6.3.4.2). Catalysed by CTP synthase: Maeo_0174.
(4) CTP <=> CDP. ATP + CDP <=> ADP + CTP (R00570, EC 2.7.4.6). Catalysed by nucleoside-diphosphate kinase: Maeo_0102.

## Pyrimidine deoxyribonucleotide biosynthesis, UDP => dTTP (module M00938, partly present)
(1) UDP => dUDP. Reaction R02018.
(2) dUDP <=> dUTP. ATP + dUDP <=> ADP + dUTP (R02331, EC 2.7.4.6). Catalysed by nucleoside-diphosphate kinase: Maeo_0102.
(3) dUTP => dUMP. dUTP + H2O <=> dUMP + Diphosphate (R02100, EC 3.6.1.23). Catalysed by dUTP diphosphatase: Maeo_1372.
(4) dUMP => dTMP. dUMP + 5,10-Methylenetetrahydrofolate <=> Dihydrofolate + dTMP (R02101, EC 2.1.1.45). Catalysed by thymidylate synthase: Maeo_1049.
(5) dTMP => dTDP. ATP + dTMP <=> ADP + dTDP (R02094, EC 2.7.4.9). Catalysed by dTMP kinase: Maeo_0344.
(6) dTDP <=> dTTP. ATP + dTDP <=> ADP + dTTP (R02093, EC 2.7.4.6). Catalysed by nucleoside-diphosphate kinase: Maeo_0102.

## Further reactions
* UMP => Uridine. UMP + H2O <=> Uridine + Orthophosphate (R00963, EC 3.1.3.5). Catalysed by 5'/3'-nucleotidase: Maeo_0222.
* UMP => Uracil. UMP + Orthophosphate <=> Uracil + D-Ribose 1,5-bisphosphate (R10838, EC 2.4.2.57). Catalysed by AMP phosphorylase: Maeo_0618.
* dUMP => dUDP. ATP + dUMP <=> ADP + dUDP (R02098, EC 2.7.4.9). Catalysed by dTMP kinase: Maeo_0344.
* dUMP => Deoxyuridine. dUMP + H2O <=> Deoxyuridine + Orthophosphate (R02102, EC 3.1.3.5). Catalysed by 5'/3'-nucleotidase: Maeo_0222.
* dTMP => Thymidine. dTMP + H2O <=> Thymidine + Orthophosphate (R01569, EC 3.1.3.5). Catalysed by 5'/3'-nucleotidase: Maeo_0222.
* UTP => dUTP. UTP + Formate <=> dUTP + CO2 + H2O (R11635, EC 1.1.98.6). Catalysed by ribonucleoside-triphosphate reductase (formate): Maeo_1041.
* Cytidine => CMP. ATP + Cytidine <=> ADP + CMP (R00513, EC 2.7.1.213). Catalysed by nucleoside kinase: Maeo_1201.
* CMP => Cytidine. CMP + H2O <=> Cytidine + Orthophosphate (R00511, EC 3.1.3.5). Catalysed by 5'/3'-nucleotidase: Maeo_0222.
* CMP <=> CDP. ATP + CMP <=> ADP + CDP (R00512, EC 2.7.4.25). Catalysed by CMP/dCMP kinase: Maeo_1127.
* CMP => Cytosine. CMP + Orthophosphate <=> Cytosine + D-Ribose 1,5-bisphosphate (R10837, EC 2.4.2.57). Catalysed by AMP phosphorylase: Maeo_0618.
* dCDP <=> dCTP. ATP + dCDP <=> ADP + dCTP (R02326, EC 2.7.4.6). Catalysed by nucleoside-diphosphate kinase: Maeo_0102.
* dCMP => Deoxycytidine. dCMP + H2O <=> Deoxycytidine + Orthophosphate (R01664, EC 3.1.3.5). Catalysed by 5'/3'-nucleotidase: Maeo_0222.
* dCMP <=> dCDP. ATP + dCMP <=> ADP + dCDP (R01665, EC 2.7.4.25). Catalysed by CMP/dCMP kinase: Maeo_1127.
* 2'-Deoxy-5-hydroxymethylcytidine-5'-diphosphate => 2'-Deoxy-5-hydroxymethylcytidine-5'-triphosphate. 2'-Deoxy-5-hydroxymethylcytidine-5'-diphosphate + ATP <=> 2'-Deoxy-5-hydroxymethylcytidine-5'-triphosphate + ADP (R00139, EC 2.7.4.6). Catalysed by nucleoside-diphosphate kinase: Maeo_0102.
* dCTP => dUMP. dCTP + 2 H2O <=> dUMP + Diphosphate + Ammonia (R07307, EC 3.5.4.30). Catalysed by dCTP deaminase (dUMP-forming): Maeo_1411.
* CTP => dCTP. CTP + Formate <=> dCTP + CO2 + H2O (R11636, EC 1.1.98.6). Catalysed by ribonucleoside-triphosphate reductase (formate): Maeo_1041.
* 3'-UMP => Uridine. 3'-UMP + H2O <=> Uridine + Orthophosphate (R01877, EC 3.1.3.6). Catalysed by 5'/3'-nucleotidase: Maeo_0222.
* 3'-CMP => Cytidine. 3'-CMP + H2O <=> Cytidine + Orthophosphate (R02370, EC 3.1.3.6). Catalysed by 5'/3'-nucleotidase: Maeo_0222.

## Modules complete in this genome
* De novo pyrimidine biosynthesis, glutamine (+ PRPP) => UMP (M00051)
* Pyrimidine ribonucleotide biosynthesis, UMP => UDP/UTP,CDP/CTP (M00052)
